L-histidine biosynthesis in Pseudonocardia kunmingensis

Class: Amino-acid biosynthesis. Proteins placed by automatic annotation (unreviewed entries).

Sub-pathway: L-histidine from 5-phospho-alpha-D-ribose 1-diphosphate
Step 1 of 9: ATP phosphoribosyltransferase (EC 2.4.2.17). Genes: hisG (FB558_6913, A0A543D3X6)
  1-(5-phospho-beta-D-ribosyl)-ATP + diphosphate = 5-phospho-alpha-D-ribose 1-diphosphate + ATP [RHEA:18473]
Step 2 of 9: phosphoribosyl-ATP diphosphatase (EC 3.6.1.31). Genes: hisE (FB558_6914, A0A543D3H6)
  1-(5-phospho-beta-D-ribosyl)-ATP + H2O = 1-(5-phospho-beta-D-ribosyl)-5'-AMP + diphosphate + H(+) [RHEA:22828]
Step 3 of 9: phosphoribosyl-AMP cyclohydrolase (EC 3.5.4.19); phosphoribosyl-ATP diphosphatase (EC 3.6.1.31). Genes: hisI (FB558_0772, A0A543DXG0)
  1-(5-phospho-beta-D-ribosyl)-5'-AMP + H2O = 1-(5-phospho-beta-D-ribosyl)-5-[(5-phospho-beta-D-ribosylamino)methylideneamino]imidazole-4-carboxamide [RHEA:20049]
  1-(5-phospho-beta-D-ribosyl)-ATP + H2O = 1-(5-phospho-beta-D-ribosyl)-5'-AMP + diphosphate + H(+) [RHEA:22828]
Step 4 of 9: 1-(5-phosphoribosyl)-5-[(5-phosphoribosylamino)methylideneamino]imidazole-4-carboxamide isomerase (EC 5.3.1.16). Genes: hisA (FB558_0774, A0A543DXF3)
  1-(5-phospho-beta-D-ribosyl)-5-[(5-phospho-beta-D-ribosylamino)methylideneamino]imidazole-4-carboxamide = 5-[(5-phospho-1-deoxy-D-ribulos-1-ylimino)methylamino]-1-(5-phospho-beta-D-ribosyl)imidazole-4-carboxamide [RHEA:15469]
Step 5 of 9: imidazole glycerol-phosphate synthase (EC 4.3.2.10). Genes: hisF (FB558_0773, A0A543DXH7)
  5-[(5-phospho-1-deoxy-D-ribulos-1-ylimino)methylamino]-1-(5-phospho-beta-D-ribosyl)imidazole-4-carboxamide + L-glutamine = D-erythro-1-(imidazol-4-yl)glycerol 3-phosphate + 5-amino-1-(5-phospho-beta-D-ribosyl)imidazole-4-carboxamide + L-glutamate + H(+) [RHEA:24793]
Step 5 of 9: imidazole glycerol-phosphate synthase (EC 4.3.2.10); glutaminase (EC 3.5.1.2). Genes: FB558_0775 (A0A543DXF6)
  5-[(5-phospho-1-deoxy-D-ribulos-1-ylimino)methylamino]-1-(5-phospho-beta-D-ribosyl)imidazole-4-carboxamide + L-glutamine = D-erythro-1-(imidazol-4-yl)glycerol 3-phosphate + 5-amino-1-(5-phospho-beta-D-ribosyl)imidazole-4-carboxamide + L-glutamate + H(+) [RHEA:24793]
  L-glutamine + H2O = L-glutamate + NH4(+) [RHEA:15889]
Step 6 of 9: imidazoleglycerol-phosphate dehydratase (EC 4.2.1.19). Genes: hisB (FB558_0779, A0A543DXH4)
  D-erythro-1-(imidazol-4-yl)glycerol 3-phosphate = 3-(imidazol-4-yl)-2-oxopropyl phosphate + H2O [RHEA:11040]
Step 7 of 9: histidinol-phosphate transaminase (EC 2.6.1.9). Genes: hisC (FB558_0780, A0A543DXG2)
  L-histidinol phosphate + 2-oxoglutarate = 3-(imidazol-4-yl)-2-oxopropyl phosphate + L-glutamate [RHEA:23744]
Step 8 of 9: histidinol-phosphatase (EC 3.1.3.15). Genes: FB558_1977 (A0A543E0S8)
  L-histidinol phosphate + H2O = L-histidinol + phosphate [RHEA:14465]
Step 9 of 9: histidinol dehydrogenase (EC 1.1.1.23). Genes: hisD (FB558_0781, A0A543DXG6)
  L-histidinol + 2 NAD(+) + H2O = L-histidine + 2 NADH + 3 H(+) [RHEA:20641]

Not placed at a step:
Other members. Genes: FB558_5841 (A0A543DL30)
